Organism: Rattus norvegicus (translated from human by orthology)

Regulation collected from pathway and interaction resources:
- Signalling regulators without a cited paper, each activates [this gene product]: Il2, Twist1 [Wang]
- Signalling regulators without a cited paper, each inhibits [this gene product]: Scgb1a1 [Wang]
- Etv4 induces transcription of [this gene product] [ExTRI, NTNU.Curated; PMID 15350549]
- Jun (Transcription factor Jun) induces transcription of [this gene product] [NTNU.Curated; PMID 2365694]
- Nr3c1 induces transcription of [this gene product] [ExTRI, NTNU.Curated; PMID 9458711]
- Binding partners, no direction known: Ctsk [HPRD, SPIKE; PMID 9548757, 16189514]; Ctsl [BioGRID, HINT, HPRD, SPIKE; PMID 9548757, 12949073, 16189514]; Ctss [HPRD, SPIKE; PMID 10852705, 9548757, 16189514]

Target: Serpinb3
Identifier: D3ZJK2